Organism: Xenorhabdus beddingii. Proteins placed by automatic annotation (unreviewed entries).

Sub-pathway: glycolate from 2-phosphoglycolate
Step 1 of 1: phosphoglycolate phosphatase (EC 3.1.3.18). Genes: Xbed_01420 (A0A1Y2SNQ2)
  2-phosphoglycolate + H2O = glycolate + phosphate [RHEA:14369]

Pathway: glycolate biosynthesis (organic acid metabolism) in Xenorhabdus beddingii.
